A KEGG organism pathway
Organism: Mammaliicoccus fleurettii (Prokaryotes > Bacteria > Bacilli > Mammaliicoccus)
Genes are placed on KEGG's reference pathway by orthology. The organism may not use every step.

## Reaction sequence 1
1. Acetyl-[acyl-carrier protein] + Malonyl-[acyl-carrier protein] => Acetoacetyl-[acp]. Acetyl-[acyl-carrier protein] + Malonyl-[acyl-carrier protein] <=> Acetoacetyl-[acp] + CO2 + Acyl-carrier protein (R04355, EC 2.3.1.179). Catalysed by 3-oxoacyl-[acyl-carrier-protein] synthase II: fabF (FOB90_10620).
2. Acetoacetyl-[acp] <=> (3R)-3-Hydroxybutanoyl-[acyl-carrier protein]. (3R)-3-Hydroxybutanoyl-[acyl-carrier protein] + NADP+ <=> Acetoacetyl-[acp] + NADPH + H+ (R04533, EC 1.1.1.100). Catalysed by 3-oxoacyl-[acyl-carrier protein] reductase: FOB90_00160, fabG (FOB90_11855).
3. (3R)-3-Hydroxybutanoyl-[acyl-carrier protein] <=> But-2-enoyl-[acyl-carrier protein]. (3R)-3-Hydroxybutanoyl-[acyl-carrier protein] <=> But-2-enoyl-[acyl-carrier protein] + H2O (R04428, EC 4.2.1.59). Catalysed by 3-hydroxyacyl-[acyl-carrier-protein] dehydratase: fabZ (FOB90_04145).
4. But-2-enoyl-[acyl-carrier protein] <=> Butyryl-[acp]. Butyryl-[acp] + NAD+ <=> But-2-enoyl-[acyl-carrier protein] + NADH + H+ (R04429, EC 1.3.1.9). Catalysed by enoyl-[acyl-carrier protein] reductase I: fabI (FOB90_10735). Alternatively: Butyryl-[acp] + NADP+ <=> But-2-enoyl-[acyl-carrier protein] + NADPH + H+ (R04430, EC 1.3.1.10). Catalysed by enoyl-[acyl-carrier protein] reductase I: fabI.
5. Butyryl-[acp] + Malonyl-[acyl-carrier protein] => 3-Oxohexanoyl-[acp]. Butyryl-[acp] + Malonyl-[acyl-carrier protein] <=> 3-Oxohexanoyl-[acp] + CO2 + Acyl-carrier protein (R04952, EC 2.3.1.179). Catalysed by 3-oxoacyl-[acyl-carrier-protein] synthase II: fabF.
6. 3-Oxohexanoyl-[acp] <=> (3R)-3-Hydroxyhexanoyl-[acyl-carrier protein]. (3R)-3-Hydroxyhexanoyl-[acyl-carrier protein] + NADP+ <=> 3-Oxohexanoyl-[acp] + NADPH + H+ (R04953, EC 1.1.1.100). Catalysed by 3-oxoacyl-[acyl-carrier protein] reductase: FOB90_00160, fabG.
7. (3R)-3-Hydroxyhexanoyl-[acyl-carrier protein] <=> trans-Hex-2-enoyl-[acp]. (3R)-3-Hydroxyhexanoyl-[acyl-carrier protein] <=> trans-Hex-2-enoyl-[acp] + H2O (R04954, EC 4.2.1.59). Catalysed by 3-hydroxyacyl-[acyl-carrier-protein] dehydratase: fabZ.
8. trans-Hex-2-enoyl-[acp] <=> Hexanoyl-[acp]. Hexanoyl-[acp] + NAD+ <=> trans-Hex-2-enoyl-[acp] + NADH + H+ (R04955, EC 1.3.1.9). Catalysed by enoyl-[acyl-carrier protein] reductase I: fabI. Alternatively: Hexanoyl-[acp] + NADP+ <=> trans-Hex-2-enoyl-[acp] + NADPH + H+ (R04956, EC 1.3.1.10). Catalysed by enoyl-[acyl-carrier protein] reductase I: fabI.
9. Hexanoyl-[acp] + Malonyl-[acyl-carrier protein] => 3-Oxooctanoyl-[acp]. Hexanoyl-[acp] + Malonyl-[acyl-carrier protein] <=> 3-Oxooctanoyl-[acp] + CO2 + Acyl-carrier protein (R04957, EC 2.3.1.179). Catalysed by 3-oxoacyl-[acyl-carrier-protein] synthase II: fabF.
10. 3-Oxooctanoyl-[acp] <=> (3R)-3-Hydroxyoctanoyl-[acyl-carrier protein]. (3R)-3-Hydroxyoctanoyl-[acyl-carrier protein] + NADP+ <=> 3-Oxooctanoyl-[acp] + NADPH + H+ (R04536, EC 1.1.1.100). Catalysed by 3-oxoacyl-[acyl-carrier protein] reductase: FOB90_00160, fabG.
11. (3R)-3-Hydroxyoctanoyl-[acyl-carrier protein] <=> trans-Oct-2-enoyl-[acp]. (3R)-3-Hydroxyoctanoyl-[acyl-carrier protein] <=> trans-Oct-2-enoyl-[acp] + H2O (R04537, EC 4.2.1.59). Catalysed by 3-hydroxyacyl-[acyl-carrier-protein] dehydratase: fabZ.
12. trans-Oct-2-enoyl-[acp] <=> Octanoyl-[acp]. Octanoyl-[acp] + NAD+ <=> trans-Oct-2-enoyl-[acp] + NADH + H+ (R04958, EC 1.3.1.9). Catalysed by enoyl-[acyl-carrier protein] reductase I: fabI. Alternatively: Octanoyl-[acp] + NADP+ <=> trans-Oct-2-enoyl-[acp] + NADPH + H+ (R04959, EC 1.3.1.10). Catalysed by enoyl-[acyl-carrier protein] reductase I: fabI.
13. Octanoyl-[acp] + Malonyl-[acyl-carrier protein] => 3-Oxodecanoyl-[acp]. Octanoyl-[acp] + Malonyl-[acyl-carrier protein] <=> 3-Oxodecanoyl-[acp] + CO2 + Acyl-carrier protein (R04960, EC 2.3.1.179). Catalysed by 3-oxoacyl-[acyl-carrier-protein] synthase II: fabF.
14. 3-Oxodecanoyl-[acp] <=> (3R)-3-Hydroxydecanoyl-[acyl-carrier protein]. (3R)-3-Hydroxydecanoyl-[acyl-carrier protein] + NADP+ <=> 3-Oxodecanoyl-[acp] + NADPH (R04534, EC 1.1.1.100). Catalysed by 3-oxoacyl-[acyl-carrier protein] reductase: FOB90_00160, fabG.
15. (3R)-3-Hydroxydecanoyl-[acyl-carrier protein] <=> trans-Dec-2-enoyl-[acp]. (3R)-3-Hydroxydecanoyl-[acyl-carrier protein] <=> trans-Dec-2-enoyl-[acp] + H2O (R04535, EC 4.2.1.59). Catalysed by 3-hydroxyacyl-[acyl-carrier-protein] dehydratase: fabZ.
16. trans-Dec-2-enoyl-[acp] <=> Decanoyl-[acp]. Decanoyl-[acp] + NAD+ <=> trans-Dec-2-enoyl-[acp] + NADH + H+ (R04961, EC 1.3.1.9). Catalysed by enoyl-[acyl-carrier protein] reductase I: fabI. Alternatively: Decanoyl-[acp] + NADP+ <=> trans-Dec-2-enoyl-[acp] + NADPH + H+ (R04962, EC 1.3.1.10). Catalysed by enoyl-[acyl-carrier protein] reductase I: fabI.
17. Decanoyl-[acp] + Malonyl-[acyl-carrier protein] => 3-Oxododecanoyl-[acp]. Decanoyl-[acp] + Malonyl-[acyl-carrier protein] <=> 3-Oxododecanoyl-[acp] + CO2 + Acyl-carrier protein (R04963, EC 2.3.1.179). Catalysed by 3-oxoacyl-[acyl-carrier-protein] synthase II: fabF.
18. 3-Oxododecanoyl-[acp] <=> (3R)-3-Hydroxydodecanoyl-[acyl-carrier protein]. (3R)-3-Hydroxydodecanoyl-[acyl-carrier protein] + NADP+ <=> 3-Oxododecanoyl-[acp] + NADPH + H+ (R04964, EC 1.1.1.100). Catalysed by 3-oxoacyl-[acyl-carrier protein] reductase: FOB90_00160, fabG.
19. (3R)-3-Hydroxydodecanoyl-[acyl-carrier protein] <=> trans-Dodec-2-enoyl-[acp]. (3R)-3-Hydroxydodecanoyl-[acyl-carrier protein] <=> trans-Dodec-2-enoyl-[acp] + H2O (R04965, EC 4.2.1.59). Catalysed by 3-hydroxyacyl-[acyl-carrier-protein] dehydratase: fabZ.
20. trans-Dodec-2-enoyl-[acp] <=> Dodecanoyl-[acyl-carrier protein]. Dodecanoyl-[acyl-carrier protein] + NAD+ <=> trans-Dodec-2-enoyl-[acp] + NADH + H+ (R04724, EC 1.3.1.9). Catalysed by enoyl-[acyl-carrier protein] reductase I: fabI. Alternatively: Dodecanoyl-[acyl-carrier protein] + NADP+ <=> trans-Dodec-2-enoyl-[acp] + NADPH + H+ (R04725, EC 1.3.1.10). Catalysed by enoyl-[acyl-carrier protein] reductase I: fabI.
21. Dodecanoyl-[acyl-carrier protein] + Malonyl-[acyl-carrier protein] => 3-Oxotetradecanoyl-[acp]. Dodecanoyl-[acyl-carrier protein] + Malonyl-[acyl-carrier protein] <=> 3-Oxotetradecanoyl-[acp] + CO2 + Acyl-carrier protein (R04726, EC 2.3.1.179). Catalysed by 3-oxoacyl-[acyl-carrier-protein] synthase II: fabF.
22. 3-Oxotetradecanoyl-[acp] <=> (3R)-3-Hydroxytetradecanoyl-[acyl-carrier protein]. (3R)-3-Hydroxytetradecanoyl-[acyl-carrier protein] + NADP+ <=> 3-Oxotetradecanoyl-[acp] + NADPH + H+ (R04566, EC 1.1.1.100). Catalysed by 3-oxoacyl-[acyl-carrier protein] reductase: FOB90_00160, fabG.
23. (3R)-3-Hydroxytetradecanoyl-[acyl-carrier protein] <=> trans-Tetradec-2-enoyl-[acp]. (3R)-3-Hydroxytetradecanoyl-[acyl-carrier protein] <=> trans-Tetradec-2-enoyl-[acp] + H2O (R04568, EC 4.2.1.59). Catalysed by 3-hydroxyacyl-[acyl-carrier-protein] dehydratase: fabZ.
24. trans-Tetradec-2-enoyl-[acp] <=> Tetradecanoyl-[acp]. Tetradecanoyl-[acp] + NAD+ <=> trans-Tetradec-2-enoyl-[acp] + NADH + H+ (R04966, EC 1.3.1.9). Catalysed by enoyl-[acyl-carrier protein] reductase I: fabI. Alternatively: Tetradecanoyl-[acp] + NADP+ <=> trans-Tetradec-2-enoyl-[acp] + NADPH + H+ (R04967, EC 1.3.1.10). Catalysed by enoyl-[acyl-carrier protein] reductase I: fabI.
25. Tetradecanoyl-[acp] + Malonyl-[acyl-carrier protein] => 3-Oxohexadecanoyl-[acp]. Tetradecanoyl-[acp] + Malonyl-[acyl-carrier protein] <=> 3-Oxohexadecanoyl-[acp] + CO2 + Acyl-carrier protein (R04968, EC 2.3.1.179). Catalysed by 3-oxoacyl-[acyl-carrier-protein] synthase II: fabF.
26. 3-Oxohexadecanoyl-[acp] <=> (3R)-3-Hydroxypalmitoyl-[acyl-carrier protein]. (3R)-3-Hydroxypalmitoyl-[acyl-carrier protein] + NADP+ <=> 3-Oxohexadecanoyl-[acp] + NADPH + H+ (R04543, EC 1.1.1.100). Catalysed by 3-oxoacyl-[acyl-carrier protein] reductase: FOB90_00160, fabG.
27. (3R)-3-Hydroxypalmitoyl-[acyl-carrier protein] <=> trans-Hexadec-2-enoyl-[acp]. (3R)-3-Hydroxypalmitoyl-[acyl-carrier protein] <=> trans-Hexadec-2-enoyl-[acp] + H2O (R04544, EC 4.2.1.59). Catalysed by 3-hydroxyacyl-[acyl-carrier-protein] dehydratase: fabZ.
28. trans-Hexadec-2-enoyl-[acp] <=> Hexadecanoyl-[acp]. Hexadecanoyl-[acp] + NAD+ <=> trans-Hexadec-2-enoyl-[acp] + NADH + H+ (R04969, EC 1.3.1.9). Catalysed by enoyl-[acyl-carrier protein] reductase I: fabI. Alternatively: Hexadecanoyl-[acp] + NADP+ <=> trans-Hexadec-2-enoyl-[acp] + NADPH + H+ (R04970, EC 1.3.1.10). Catalysed by enoyl-[acyl-carrier protein] reductase I: fabI.

## Reaction sequence 2 (genes listed for only part of it)
1. Acetyl-CoA <=> Malonyl-CoA. ATP + Acetyl-CoA + HCO3- <=> ADP + Orthophosphate + Malonyl-CoA (R00742, EC 6.4.1.2). Catalysed by acetyl-CoA carboxylase, biotin carboxylase subunit: accC (FOB90_01585), FOB90_01990; acetyl-CoA carboxylase carboxyl transferase subunit alpha: FOB90_02410; acetyl-CoA carboxylase carboxyl transferase subunit beta: FOB90_02415; acetyl-CoA carboxylase biotin carboxyl carrier protein: accB (FOB90_01590), FOB90_01995.
2. Malonyl-CoA => Malonyl-[acyl-carrier protein]. Malonyl-CoA + Acyl-carrier protein <=> CoA + Malonyl-[acyl-carrier protein] (R01626, EC 2.3.1.39). Catalysed by [acyl-carrier-protein] S-malonyltransferase: fabD (FOB90_11850).
3. From the substrate of step 1: Acetyl-CoA => Acetyl-[acyl-carrier protein]. Reaction R01624. No gene is listed for this step.
4. Acetyl-[acyl-carrier protein] + Malonyl-[acyl-carrier protein] => Acetoacetyl-[acp]. Reaction R04355 (fabF), as in step 1 of reaction sequence 1.
Alternative to steps 3-4: Acetyl-CoA + Malonyl-[acyl-carrier protein] => Acetoacetyl-[acp]. Acetyl-CoA + Malonyl-[acyl-carrier protein] <=> Acetoacetyl-[acp] + CoA + CO2 (R10707, EC 2.3.1.180). Catalysed by 3-oxoacyl-[acyl-carrier-protein] synthase III: fabH (FOB90_10615).

## Further reactions
Hexadecanoic acid => Palmitoyl-CoA. ATP + Hexadecanoic acid + CoA <=> AMP + Palmitoyl-CoA + Diphosphate (R01280, EC 6.2.1.3). Catalysed by long-chain-fatty-acid---CoA ligase: FOB90_06525.
Acyl-[acyl-carrier protein] + Malonyl-[acyl-carrier protein] => 3-Oxoacyl-[acyl-carrier protein]. Acyl-[acyl-carrier protein] + Malonyl-[acyl-carrier protein] <=> 3-Oxoacyl-[acyl-carrier protein] + CO2 + Acyl-carrier protein (R02768, EC 2.3.1.179). Catalysed by 3-oxoacyl-[acyl-carrier-protein] synthase II: fabF.
3-Oxoacyl-[acyl-carrier protein] <=> (3R)-3-Hydroxyacyl-[acyl-carrier protein]. (3R)-3-Hydroxyacyl-[acyl-carrier protein] + NADP+ <=> 3-Oxoacyl-[acyl-carrier protein] + NADPH + H+ (R02767, EC 1.1.1.100). Catalysed by 3-oxoacyl-[acyl-carrier protein] reductase: FOB90_00160, fabG.
(3R)-3-Hydroxyacyl-[acyl-carrier protein] <=> trans-2,3-Dehydroacyl-[acyl-carrier protein]. (3R)-3-Hydroxyacyl-[acyl-carrier protein] <=> trans-2,3-Dehydroacyl-[acyl-carrier protein] + H2O (R10208, EC 4.2.1.59). Catalysed by 3-hydroxyacyl-[acyl-carrier-protein] dehydratase: fabZ.
trans-2,3-Dehydroacyl-[acyl-carrier protein] <=> Acyl-[acyl-carrier protein]. Acyl-[acyl-carrier protein] + NAD+ <=> trans-2,3-Dehydroacyl-[acyl-carrier protein] + NADH + H+ (R01403, EC 1.3.1.9). Catalysed by enoyl-[acyl-carrier protein] reductase I: fabI.
trans-2,3-Dehydroacyl-[acyl-carrier protein] <=> Acyl-[acyl-carrier protein]. Acyl-[acyl-carrier protein] + NADP+ <=> trans-2,3-Dehydroacyl-[acyl-carrier protein] + NADPH + H+ (R01404, EC 1.3.1.10). Catalysed by enoyl-[acyl-carrier protein] reductase I: fabI.
Hexadecanoyl-[acp] + Malonyl-[acyl-carrier protein] => 3-Oxostearoyl-[acp]. Hexadecanoyl-[acp] + Malonyl-[acyl-carrier protein] <=> 3-Oxostearoyl-[acp] + Acyl-carrier protein + CO2 (R07762, EC 2.3.1.179). Catalysed by 3-oxoacyl-[acyl-carrier-protein] synthase II: fabF.
3-Oxostearoyl-[acp] <=> (3R)-3-Hydroxyoctadecanoyl-[acyl-carrier protein]. 3-Oxostearoyl-[acp] + NADPH + H+ <=> (3R)-3-Hydroxyoctadecanoyl-[acyl-carrier protein] + NADP+ (R07763, EC 1.1.1.100). Catalysed by 3-oxoacyl-[acyl-carrier protein] reductase: FOB90_00160, fabG.
(3R)-3-Hydroxyoctadecanoyl-[acyl-carrier protein] <=> (2E)-Octadecenoyl-[acp]. (3R)-3-Hydroxyoctadecanoyl-[acyl-carrier protein] <=> (2E)-Octadecenoyl-[acp] + H2O (R07764, EC 2.3.1.-, 4.2.1.-). Catalysed by 3-hydroxyacyl-[acyl-carrier-protein] dehydratase: fabZ.
(2E)-Octadecenoyl-[acp] <=> Octadecanoyl-[acyl-carrier protein]. (2E)-Octadecenoyl-[acp] + NADH + H+ <=> Octadecanoyl-[acyl-carrier protein] + NAD+ (R07765, EC 1.3.1.9). Catalysed by enoyl-[acyl-carrier protein] reductase I: fabI.
Long-chain fatty acid => Long-chain acyl-CoA. ATP + Long-chain fatty acid + CoA <=> AMP + Diphosphate + Long-chain acyl-CoA (R00390, EC 6.2.1.3). Catalysed by long-chain-fatty-acid---CoA ligase: FOB90_06525.

## Other genes on the map
FOB90_11860: acyl carrier protein [K02078]

## Compounds on the reference map, across all species
Acetyl-CoA; Malonyl-CoA; Palmitoyl-CoA; Acyl-[acyl-carrier protein]; Acyl-carrier protein; Hexadecanoic acid; Malonate; Long-chain fatty acid; 3-Oxoacyl-[acyl-carrier protein]; trans-2,3-Dehydroacyl-[acyl-carrier protein]; (9Z)-Octadecenoic acid; Oleoyl-[acyl-carrier protein]; Malonyl-[acyl-carrier protein]; (3R)-3-Hydroxyacyl-[acyl-carrier protein]; Octadecanoic acid; Decanoic acid; Dodecanoic acid; Long-chain acyl-CoA; Acetyl-[acyl-carrier protein]; Octadecanoyl-[acyl-carrier protein]; cis-Dec-3-enoyl-[acp]; But-2-enoyl-[acyl-carrier protein]; (3R)-3-Hydroxybutanoyl-[acyl-carrier protein]; (3R)-3-Hydroxydecanoyl-[acyl-carrier protein]; (3R)-3-Hydroxyoctanoyl-[acyl-carrier protein]; (3R)-3-Hydroxypalmitoyl-[acyl-carrier protein]; (3R)-3-Hydroxytetradecanoyl-[acyl-carrier protein]; Dodecanoyl-[acyl-carrier protein]; Acetoacetyl-[acp]; Butyryl-[acp]; 3-Oxohexanoyl-[acp]; (3R)-3-Hydroxyhexanoyl-[acyl-carrier protein]; trans-Hex-2-enoyl-[acp]; Hexanoyl-[acp]; 3-Oxooctanoyl-[acp]; trans-Oct-2-enoyl-[acp]; Octanoyl-[acp]; 3-Oxodecanoyl-[acp]; trans-Dec-2-enoyl-[acp]; Decanoyl-[acp]; 3-Oxododecanoyl-[acp]; (3R)-3-Hydroxydodecanoyl-[acyl-carrier protein]; trans-Dodec-2-enoyl-[acp]; 3-Oxotetradecanoyl-[acp]; trans-Tetradec-2-enoyl-[acp]; Tetradecanoyl-[acp]; 3-Oxohexadecanoyl-[acp]; trans-Hexadec-2-enoyl-[acp]; Hexadecanoyl-[acp]; Octanoic acid; Tetradecanoic acid; (9Z)-Hexadecenoic acid; 3-Oxostearoyl-[acp]; (3R)-3-Hydroxyoctadecanoyl-[acyl-carrier protein]; (2E)-Octadecenoyl-[acp]; Hexadecenoyl-[acyl-carrier protein]; Long-chain acyl-[acyl-carrier protein]; n-7 Unsaturated acyl-[acyl-carrier protein]

Name of this pathway: Fatty acid biosynthesis - Mammaliicoccus fleurettii
KEGG pathway sff00061
Class: Metabolism > Lipid metabolism

## Modules complete in this genome
beta-Oxidation, acyl-CoA synthesis (M00086)
Fatty acid biosynthesis, initiation (M00082)
Fatty acid biosynthesis, elongation (M00083)

## Related pathways
Citrate cycle (TCA cycle); Fatty acid degradation; Mycolic acid biosynthesis; beta-Alanine metabolism; Glycerolipid metabolism; Glycerophospholipid metabolism; Pyruvate metabolism; Lipoic acid metabolism
